Peptidoglycan biosynthesis in unclassified Clostridiales 2 (metagenomic species pangenome msp_1175)
Subsystem of Gut microbiome atlas model msp_1175, a genome-scale metabolic model of unclassified Clostridiales 2 (metagenomic species pangenome msp_1175). It holds 10 reactions.
The model file names no subsystems; reactions are grouped by the subsystem or pathway that their identifiers have in BiGG, VMH, KEGG or MetaCyc, so a group may be only a fragment of its pathway.

reaction | equation | compartment | EC | gene rule | PMID
rxn03140: UDP-N-acetylmuramoyl-L-alanyl-D-glutamyl-L-lysine:alanyl-D-alanine | ATP + Ala-Ala + UDP-N-acetylmuramoyl-L-alanyl-D-glutamyl-L-lysine → ADP + Phosphate + H+ + UDP-N-acetylmuramoyl-L-alanyl-D-glutamyl-L-lysyl-D-alanyl-D-alanine | cytosol | 6.3.2.10 | - | -
rxn03141: UDP-N-acetylmuramoyl-L-alanyl-D-glutamyl-L-lysine:alanyl-D-alanine | ATP + Ala-Ala + UDP-N-acetylmuramoyl-L-alanyl-gamma-D-glutamyl-L-lysine → ADP + Phosphate + H+ + UDPMurAc(oyl-L-Ala-D-gamma-Glu-L-Lys-D-Ala-D-Ala) | cytosol | 6.3.2.10 | - | -
rxn03903: UDPMurAc(oyl-L-Ala-D-gamma-Glu-L-Lys-D-Ala-D-Ala):undecaprenyl- | Undecaprenylphosphate + UDPMurAc(oyl-L-Ala-D-gamma-Glu-L-Lys-D-Ala-D-Ala) ⇌ UMP + MurAc(oyl-L-Ala-D-gamma-Glu-L-Lys-D-Ala-D-Ala)-diphospho- undecaprenol | cytosol | 2.7.8.13 | - | -
rxn03904: UDPMurAc(oyl-L-Ala-D-gamma-Glu-L-Lys-D-Ala-D-Ala):undecaprenyl- | Undecaprenylphosphate + UDP-N-acetylmuramoyl-L-alanyl-D-glutamyl-6-carboxy-L-lysyl-D-alanyl- D-alanine ⇌ UMP + Undecaprenyl-diphospho-N-acetylmuramoyl-L-alanyl-D-glutamyl-meso-2-6-diaminopimeloyl-D-alanyl-D-alanine | cytosol | 2.7.8.13 | - | -
rxn03408: UDP-N-acetylglucosamine-N-acetylmuramyl-(pentapeptide)pyrophosphoryl-undecaprenol N-acetylglucosamine transferase | UDP-N-acetylglucosamine + Undecaprenyl-diphospho-N-acetylmuramoyl-L-alanyl-D-glutamyl-meso-2-6-diaminopimeloyl-D-alanyl-D-alanine ⇌ UDP + Undecaprenyl-diphospho-N-acetylmuramoyl--N-acetylglucosamine-L-ala-D-glu-meso-2-6-diaminopimeloyl-D-ala-D-ala | cytosol | 2.4.1.227 | - | -
rxn03933: UDP-N-acetylglucosamine-N-acetylmuramyl-(pentapeptide)pyrophosphoryl-undecaprenol N-acetylglucosamine transferase | UDP-N-acetylglucosamine + MurAc(oyl-L-Ala-D-gamma-Glu-L-Lys-D-Ala-D-Ala)-diphospho- undecaprenol ⇌ UDP + Undecaprenyl-diphospho-N-acetylmuramoyl-(N-acetylglucosamine)-L-alanyl-gamma-D-glutamyl-L-lysyl-D-alanyl-D-alanine | cytosol | 2.4.1.227 | - | -
rxn03407: Undecaprenyl-diphospho-N-acetylmuramoyl-(N-acetylglucosamine)- | ATP + NH3 + Undecaprenyl-diphospho-N-acetylmuramoyl-(N-acetylglucosamine)-L-alanyl-gamma-D-glutamyl-L-lysyl-D-alanyl-D-alanine → ADP + Phosphate + H+ + Undecaprenyl-diphospho-N-acetylmuramoyl-(N-acetylglucosamine)-L-alanyl-D-isoglutaminyl-L-lysyl-D-alanyl-D-alanine | cytosol | 6.3.1.2 | - | -
rxn14297: glycyl-tRNA:undecaprenyl-diphospho-N-acetylmuramoyl-(N-acetylglucosamine)-L-alanyl-D-isoglutaminyl-L-lysyl-D-alanyl-D-alanine N6-glycyltransferase | Undecaprenyl-diphospho-N-acetylmuramoyl-(N-acetylglucosamine)-L-alanyl-D-isoglutaminyl-L-lysyl-D-alanyl-D-alanine + Glycyl-tRNA(Gly) ⇌ tRNA(Gly) + Und-PP-MurNAc-(GlcNAc)-L-Ala-D-isoglutaminyl-L-Lys-(Gly)-D-Ala-D-Ala | cytosol | 2.3.2.- | - | -
rxn13996: L-alanyl-tRNA:undecaprenyl-diphospho-N-acetylmuramoyl-(N-acetylglucosamine)-L-alanyl-gamma-D-glutamyl-L-lysyl-D-alanyl-D-alanine N6-alanyltransferase | Undecaprenyl-diphospho-N-acetylmuramoyl-(N-acetylglucosamine)-L-alanyl-gamma-D-glutamyl-L-lysyl-D-alanyl-D-alanine + L-Alanyl-tRNA ⇌ tRNA(Ala) + Undecaprenyl-diphospho-N-acetylmuramoyl-(N-acetylglucosamine)-L-alanyl-gamma-D-glutamyl-L-lysyl-(L-alanyl)-D-alanyl-D-alanine | cytosol | 2.3.2.10 | - | -
rxn03901: Undecaprenyl-diphosphate phosphohydrolase | H2O + Bactoprenyl diphosphate → Phosphate + H+ + Undecaprenylphosphate | cytosol | 3.6.1.27 | - | -